One subsystem of Aliivibrio_sp__A20_bc64__testmultiplegenomes_RAST_fbamodel_SEED_model (TheMEMOLab/SalmonMicrobialGenomeAtlas_SMGA), a genome-scale metabolic model of Aliivibrio sp.: 5 reactions and 4 genes.
The model file names no subsystems; reactions are grouped by the subsystem or pathway that their identifiers have in BiGG, VMH, KEGG or MetaCyc, so a group may be only a fragment of its pathway.

1. 1,4-dihydroxy-2-naphthoate octaprenyltransferase, EC 2.5.1.74
   1-4-Dihydroxy-2-naphthoate + Farnesylfarnesylgeraniol → CO2 + PPi + 2-Demethylmenaquinol 8  (cytosol_0)
   Genes: Aliivibrio_sp._A20_bc64__testmultiplegenomes.RAST.CDS.524

2. S-adenosylmethione:2-demthylmenaquinole methyltransferase (menaquinone 8), EC 2.1.1.163
   S-Adenosyl-L-methionine + 2-Demethylmenaquinol 8 ⇌ S-Adenosyl-homocysteine + H+ + Menaquinol 8  (cytosol_0)
   Genes: Aliivibrio_sp._A20_bc64__testmultiplegenomes.RAST.CDS.677

3. 5 demethylubiquinone 8 methyltransferase, EC 2.1.1.64
   S-Adenosyl-L-methionine + 2-Octaprenyl-3-methyl-5-hydroxy-6-methoxy-1,4-benzoquinol ⇌ S-Adenosyl-homocysteine + H+ + Ubiquinol-8  (cytosol_0)
   Genes: Aliivibrio_sp._A20_bc64__testmultiplegenomes.RAST.CDS.2204

4. 2-Octaprenyl-6-methoxy-benzoquinol methylase, EC 2.1.1.201
   S-Adenosyl-L-methionine + 2-Octaprenyl-6-methoxy-1,4-benzoquinol ⇌ S-Adenosyl-homocysteine + H+ + 2-Octaprenyl3-methyl-6-methoxy- 1,4-benzoquinol  (cytosol_0)
   Genes: Aliivibrio_sp._A20_bc64__testmultiplegenomes.RAST.CDS.677

5. GTP 7,8-8,9-dihydrolase, EC 3.5.4.16
   H2O + GTP → Formate + H+ + 7,8-Dihydroneopterin 3'-triphosphate  (cytosol_0)
   Genes: Aliivibrio_sp._A20_bc64__testmultiplegenomes.RAST.CDS.1699

Genes: Aliivibrio_sp._A20_bc64__testmultiplegenomes.RAST.CDS.524, Aliivibrio_sp._A20_bc64__testmultiplegenomes.RAST.CDS.2204, Aliivibrio_sp._A20_bc64__testmultiplegenomes.RAST.CDS.1699, Aliivibrio_sp._A20_bc64__testmultiplegenomes.RAST.CDS.677

Subsystem: superpathway of chorismate metabolism